Organism: Populus trichocarpa
Source: PlantGSEA

Genes (7):
Potri.002G030500, Potri.003G203600, Potri.005G232300, Potri.006G047900, Potri.006G152500, Potri.006G221000, Potri.016G044100

Set: KEGG_CYTOKININ_DEHYDROGENASE
cytokinin dehydrogenase
